(R)-pantothenate biosynthesis in Kaistia hirudinis

Class: Cofactor biosynthesis. Proteins placed by automatic annotation (unreviewed entries).

Sub-pathway: (R)-pantoate from 3-methyl-2-oxobutanoate
Step 1 of 2: 3-methyl-2-oxobutanoate hydroxymethyltransferase (EC 2.1.2.11). Genes: panB (GGR25_001890, A0A840APR5)
  (6R)-5,10-methylene-5,6,7,8-tetrahydrofolate + 3-methyl-2-oxobutanoate + H2O = 2-dehydropantoate + (6S)-5,6,7,8-tetrahydrofolate [RHEA:11824]

Sub-pathway: (R)-pantothenate from (R)-pantoate and beta-alanine
Step 1 of 1: pantoate--beta-alanine ligase (AMP-forming) (EC 6.3.2.1). Genes: panC (GGR25_000110, A0A840AJH9)
  (R)-pantoate + beta-alanine + ATP = (R)-pantothenate + AMP + diphosphate + H(+) [RHEA:10912]
